# Cellular respiration > oxidative phosphorylation > cytochrome c reductase complex > component QCR7

Organism: Aegilops tauschii
Source: MapMan bin assignment (PLAZA 5.0)

Genes assigned to this bin (1):
- AET5Gv21058700

Identifier: 2.4.3.6
Parent bin: Cellular respiration > oxidative phosphorylation > cytochrome c reductase complex
